Vancomycin resistance - Sulfitobacter dubius
KEGG pathway sdub01502
Organism: Sulfitobacter dubius (Prokaryotes > Bacteria > Alphaproteobacteria > Sulfitobacter)
Projected from a reference pathway through KEGG orthologs, so not all of it need apply to this organism.
Only part of this genome's gene assignments is listed here.
Class: Human Diseases > Drug resistance: antimicrobial

Genes:
* mraY (R1T39_05760): phospho-N-acetylmuramoyl-pentapeptide-transferase [K01000; EC 2.7.8.13]
* alr (R1T39_02075): alanine racemase [K01775; EC 5.1.1.1]
* R1T39_05700: D-alanine--D-alanine ligase [K01921; EC 6.3.2.4]
* murF (R1T39_05765): UDP-N-acetylmuramoyl-tripeptide--D-alanyl-D-alanine ligase [K01929; EC 6.3.2.10]
